ADP-L-glycero-beta-D-manno-heptose biosynthesis in Brumimicrobium salinarum

Class: Nucleotide-sugar biosynthesis. Proteins placed by automatic annotation (unreviewed entries).

Sub-pathway: ADP-L-glycero-beta-D-manno-heptose from D-glycero-beta-D-manno-heptose 7-phosphate
Step 4 of 4: ADP-glyceromanno-heptose 6-epimerase (EC 5.1.3.20). Genes: rfaD (CW751_06725, A0A2I0R2S0)
  ADP-D-glycero-beta-D-manno-heptose = ADP-L-glycero-beta-D-manno-heptose [RHEA:17577]
